Proteasome - Drosophila arizonae
KEGG pathway daz03050
Organism: Drosophila arizonae (Eukaryotes > Animals > Insects > Diptera)
Derived from the reference map by orthology, which does not show that the pathway is active here.
Class: Genetic Information Processing > Folding, sorting and degradation

Genes
  Rpn3 (108611870): probable 26S proteasome non-ATPase regulatory subunit 3 [K03033]
  108616746: 26S proteasome non-ATPase regulatory subunit 9 [K06693]
  Rpn5 (108620808): 26S proteasome non-ATPase regulatory subunit 12 [K03035]
  Rpn6 (108616288): 26S proteasome non-ATPase regulatory subunit 11 [K03036]
  Rpn7 (108611417): 26S proteasome non-ATPase regulatory subunit 6 [K03037]
  Rpn8 (108616683): 26S proteasome non-ATPase regulatory subunit 7 [K03038]
  Rpn9 (108621168): 26S proteasome non-ATPase regulatory subunit 13 [K03039]
  Rpn11 (108611541): 26S proteasome non-ATPase regulatory subunit 14 [K03030]
  Rpn12 (108612753): 26S proteasome non-ATPase regulatory subunit 8 [K03031]
  Rpn12R (108613694): 26S proteasome non-ATPase regulatory subunit 8 [K03031]
  Sem1 (108610955): probable 26S proteasome complex subunit sem1 [K10881]
  Rpn10 (108612550): 26S proteasome non-ATPase regulatory subunit 4 [K03029]
  Rpn1 (108613018): 26S proteasome non-ATPase regulatory subunit 2 isoform X1 [K03028]
  Rpn2 (108616003): 26S proteasome non-ATPase regulatory subunit 1 [K03032]
  Rpn13 (108615152): proteasomal ubiquitin receptor ADRM1 homolog isoform X1 [K06691]
  Rpn13R (108619727): proteasomal ubiquitin receptor ADRM1 homolog isoform X1 [K06691]
  Rpt1 (108616194): 26S protease regulatory subunit 7 [K03061]
  Rpt2 (108608696): 26S protease regulatory subunit 4 [K03062]
  Rpt6 (108617889): 26S protease regulatory subunit 8 [K03066]
  Rpt6R (108620697): 26S protease regulatory subunit 8 [K03066]
  Rpt4R (108609203): 26S protease regulatory subunit 10B [K03064]
  Rpt4 (108618877): 26S protease regulatory subunit 10B [K03064]
  Rpt5 (108621191): 26S protease regulatory subunit 6A [K03065]
  Rpt3 (108618443): 26S protease regulatory subunit 6B [K03063]
  Rpt3R (108618505): 26S protease regulatory subunit 6B [K03063]
  REG (108618680): proteasome activator complex subunit 3 [K06698]
  Prosalpha1R (108615674): proteasome subunit alpha type-6 [K02730; EC 3.4.25.1]
  108619121: proteasome subunit alpha type-6-like [K02730; EC 3.4.25.1]
  108618545: proteasome subunit alpha type-2-like [K02726; EC 3.4.25.1]
  Prosalpha2 (108621815): proteasome subunit alpha type-2 [K02726; EC 3.4.25.1]
  Prosalpha3 (108616532): proteasome subunit alpha type-4 [K02728; EC 3.4.25.1]
  Prosalpha4T2 (108615095): proteasome subunit alpha type-7-1B [K02731; EC 3.4.25.1]
  Prosalpha4 (108619618): proteasome subunit alpha type-7-1 [K02731; EC 3.4.25.1]
  108620319: proteasome subunit alpha type-7-1B-like [K02731; EC 3.4.25.1]
  108609817: proteasome subunit alpha type-1-like [K02725; EC 3.4.25.1]
  Prosalpha7 (108615200): proteasome subunit alpha type-3 [K02727; EC 3.4.25.1]
  Prosbeta1 (108615415): proteasome subunit beta type-6 [K02738; EC 3.4.25.1]
  108615809: proteasome subunit beta type-6-like [K02738; EC 3.4.25.1]
  108612788: proteasome subunit beta type-2-like [K02739; EC 3.4.25.1]
  Prosbeta2 (108614007): proteasome subunit beta type-7 [K02739; EC 3.4.25.1]
  Prosbeta2R1 (108618234): proteasome subunit beta type-7 [K02739; EC 3.4.25.1]
  Prosbeta3 (108609027): proteasome subunit beta type-3 [K02735; EC 3.4.25.1]
  108609037: proteasome subunit beta type-3 [K02735; EC 3.4.25.1]
  Prosbeta4 (108610141): probable proteasome subunit beta type-2 [K02734; EC 3.4.25.1]
  108612052: probable proteasome subunit beta type-2 [K02734; EC 3.4.25.1]
  108612053: probable proteasome subunit beta type-2 isoform X1 [K02734; EC 3.4.25.1]
  Prosbeta5R1 (108615098): proteasome subunit beta type-5 [K02737; EC 3.4.25.1]
  Prosbeta5 (108615504): proteasome subunit beta type-5 [K02737; EC 3.4.25.1]
  Prosbeta6 (108613390): proteasome subunit beta type-1 [K02732; EC 3.4.25.1]
  108618102: proteasome subunit beta type-1-like [K02732; EC 3.4.25.1]
  Prosbeta7 (108608954): proteasome subunit beta type-4 [K02736; EC 3.4.25.1]
  108618074: proteasome subunit beta type-4-like [K02736; EC 3.4.25.1]
  PI31 (108616274): proteasome inhibitor PI31 subunit [K06700]
  108620057: proteasome inhibitor PI31 subunit-like [K06700]
  108609908: proteasome maturation protein-like [K11599]
  Pomp (108610411): proteasome maturation protein isoform X1 [K11599]
  yip3 (108615227): uncharacterized protein LOC108615227 [K02733; EC 3.4.25.1]
